Lysine biosynthesis - Hypericibacter adhaerens
KEGG pathway hadh00300
Organism: Hypericibacter adhaerens (Prokaryotes > Bacteria > Alphaproteobacteria > Hypericibacter)
The steps and any description are KEGG's general ones. This genome's genes are matched to them by orthology.
Class: Metabolism > Amino acid metabolism

Lysine biosynthesis, succinyl-DAP pathway, aspartate => lysine (module M00016, complete in this genome):
1. L-Aspartate => 4-Phospho-L-aspartate. ATP + L-Aspartate <=> ADP + 4-Phospho-L-aspartate (R00480, EC 2.7.2.4). Catalysed by aspartate kinase: FRZ61_42270.
2. 4-Phospho-L-aspartate => L-Aspartate 4-semialdehyde. L-Aspartate 4-semialdehyde + Orthophosphate + NADP+ <=> 4-Phospho-L-aspartate + NADPH + H+ (R02291, EC 1.2.1.11). Catalysed by aspartate-semialdehyde dehydrogenase: asd (FRZ61_47270).
3. L-Aspartate 4-semialdehyde => (2S,4S)-4-Hydroxy-2,3,4,5-tetrahydrodipicolinate. L-Aspartate 4-semialdehyde + Pyruvate <=> (2S,4S)-4-Hydroxy-2,3,4,5-tetrahydrodipicolinate + H2O (R10147, EC 4.3.3.7). Catalysed by 4-hydroxy-tetrahydrodipicolinate synthase: FRZ61_10950, FRZ61_25720, dapA (FRZ61_25790), dapA (FRZ61_27090).
4. (2S,4S)-4-Hydroxy-2,3,4,5-tetrahydrodipicolinate => 2,3,4,5-Tetrahydrodipicolinate. 2,3,4,5-Tetrahydrodipicolinate + NAD+ + H2O <=> (2S,4S)-4-Hydroxy-2,3,4,5-tetrahydrodipicolinate + NADH + H+ (R04198, EC 1.17.1.8). Catalysed by 4-hydroxy-tetrahydrodipicolinate reductase: dapB (FRZ61_49630). Alternatively: 2,3,4,5-Tetrahydrodipicolinate + NADP+ + H2O <=> (2S,4S)-4-Hydroxy-2,3,4,5-tetrahydrodipicolinate + NADPH + H+ (R04199, EC 1.17.1.8). Catalysed by 4-hydroxy-tetrahydrodipicolinate reductase: dapB.
5. 2,3,4,5-Tetrahydrodipicolinate => N-Succinyl-2-L-amino-6-oxoheptanedioate. Succinyl-CoA + 2,3,4,5-Tetrahydrodipicolinate + H2O <=> CoA + N-Succinyl-2-L-amino-6-oxoheptanedioate (R04365, EC 2.3.1.117). Catalysed by 2,3,4,5-tetrahydropyridine-2,6-dicarboxylate N-succinyltransferase: dapD (FRZ61_05110).
6. N-Succinyl-2-L-amino-6-oxoheptanedioate <=> N-Succinyl-LL-2,6-diaminoheptanedioate. N-Succinyl-LL-2,6-diaminoheptanedioate + 2-Oxoglutarate <=> N-Succinyl-2-L-amino-6-oxoheptanedioate + L-Glutamate (R04475, EC 2.6.1.17). Catalysed by acetylornithine/N-succinyldiaminopimelate aminotransferase: argD (FRZ61_06090).
7. N-Succinyl-LL-2,6-diaminoheptanedioate => LL-2,6-Diaminoheptanedioate. N-Succinyl-LL-2,6-diaminoheptanedioate + H2O <=> Succinate + LL-2,6-Diaminoheptanedioate (R02734, EC 3.5.1.18). Catalysed by succinyl-diaminopimelate desuccinylase: dapE (FRZ61_05100), FRZ61_36360, FRZ61_45820, FRZ61_48460.
8. LL-2,6-Diaminoheptanedioate <=> meso-2,6-Diaminoheptanedioate (R02735, EC 5.1.1.7). Catalysed by diaminopimelate epimerase: dapF (FRZ61_27650), dapF (FRZ61_47570).
9. meso-2,6-Diaminoheptanedioate => L-Lysine. meso-2,6-Diaminoheptanedioate <=> L-Lysine + CO2 (R00451, EC 4.1.1.20). Catalysed by diaminopimelate decarboxylase: lysA (FRZ61_44350).

Further reactions:
  meso-2,6-Diaminoheptanedioate => UDP-N-acetylmuramoyl-L-alanyl-gamma-D-glutamyl-meso-2,6-diaminopimelate. ATP + UDP-N-acetylmuramoyl-L-alanyl-D-glutamate + meso-2,6-Diaminoheptanedioate <=> ADP + Orthophosphate + UDP-N-acetylmuramoyl-L-alanyl-gamma-D-glutamyl-meso-2,6-diaminopimelate (R02788, EC 6.3.2.13). Catalysed by UDP-N-acetylmuramoyl-L-alanyl-D-glutamate--2,6-diaminopimelate ligase: murE (FRZ61_11500).
  UDP-N-acetylmuramoyl-L-alanyl-gamma-D-glutamyl-meso-2,6-diaminopimelate => UDP-N-acetylmuramoyl-L-alanyl-D-glutamyl-6-carboxy-L-lysyl-D-alanyl-D-alanine. ATP + UDP-N-acetylmuramoyl-L-alanyl-gamma-D-glutamyl-meso-2,6-diaminopimelate + D-Alanyl-D-alanine <=> ADP + Orthophosphate + UDP-N-acetylmuramoyl-L-alanyl-D-glutamyl-6-carboxy-L-lysyl-D-alanyl-D-alanine (R04617, EC 6.3.2.10). Catalysed by UDP-N-acetylmuramoyl-tripeptide--D-alanyl-D-alanine ligase: murF (FRZ61_11490).
  L-Homoserine <=> L-Aspartate 4-semialdehyde. L-Homoserine + NAD+ <=> L-Aspartate 4-semialdehyde + NADH + H+ (R01773, EC 1.1.1.3). Catalysed by homoserine dehydrogenase: FRZ61_25560.
  L-Homoserine <=> L-Aspartate 4-semialdehyde. L-Homoserine + NADP+ <=> L-Aspartate 4-semialdehyde + NADPH + H+ (R01775, EC 1.1.1.3). Catalysed by homoserine dehydrogenase: FRZ61_25560.

Modules complete in this genome:
  Lysine biosynthesis, succinyl-DAP pathway, aspartate => lysine (M00016)
